Mycolic acid biosynthesis in Pedococcus bigeumensis

Class: Lipid metabolism. Proteins placed by automatic annotation (unreviewed entries).

Member: enoyl-[acyl-carrier-protein] reductase (NADH) (EC 1.3.1.9). Genes: fabI (EAH86_05725, A0A502D1C5)
  a 2,3-saturated acyl-[ACP] + NAD(+) = a (2E)-enoyl-[ACP] + NADH + H(+) [RHEA:10240]
